MapMan bin: Phytohormone action > auxin > biosynthesis > indole-3-pyruvic acid (IPyA) pathway
Species: Calamus simplicifolius
Database: MapMan bin assignment (PLAZA 5.0)
Identifier: 11.2.1.1
Parent bin: Phytohormone action > auxin > biosynthesis
Child terms with annotated genes: Phytohormone action > auxin > biosynthesis > indole-3-pyruvic acid (IPyA) pathway > tryptophan aminotransferase (1); Phytohormone action > auxin > biosynthesis > indole-3-pyruvic acid (IPyA) pathway > flavin-dependent monooxygenase (YUCCA) (21)

Phytohormone action > auxin > biosynthesis > indole-3-pyruvic acid (IPyA) pathway > tryptophan aminotransferase (1):
CALSI_Maker00039753

Phytohormone action > auxin > biosynthesis > indole-3-pyruvic acid (IPyA) pathway > flavin-dependent monooxygenase (YUCCA) (21):
CALSI_Maker00002994, CALSI_Maker00003003, CALSI_Maker00006192, CALSI_Maker00011539, CALSI_Maker00012823, CALSI_Maker00013337, CALSI_Maker00017148, CALSI_Maker00017262, CALSI_Maker00017870, CALSI_Maker00025600, CALSI_Maker00027341, CALSI_Maker00027884, CALSI_Maker00033050, CALSI_Maker00033067, CALSI_Maker00033697, CALSI_Maker00037725, CALSI_Maker00038832, CALSI_Maker00038867, CALSI_Maker00043114, CALSI_Maker00043672, CALSI_Maker00051006
